Pyridoxal 5'-phosphate salvage in Orbus hercynius

Class: Cofactor metabolism. Proteins placed by automatic annotation (unreviewed entries).

Sub-pathway: pyridoxal 5'-phosphate from pyridoxal
Step 1 of 1: pyridoxal kinase (EC 2.7.1.35). Genes: pdxY (DES39_1210, A0A495REY2)
  pyridoxal + ATP = pyridoxal 5'-phosphate + ADP + H(+) [RHEA:10224]
